Threonine degradation

Organism: Setaria italica
Source: Plant Reactome R-SIT-1119271; GO: L-threonine catabolic process (GO:0006567)

Inferred computationally, by protein orthology, from the curated rice pathway; names of forms and residue numbers follow that pathway's proteins.

Parent pathway: Amino acid catabolism

Steps (the source gives no order):

Step 1. Methylglyoxal formation from amino acetone
aminoacetone [cytosol] + H2O + O2 [cytosol] => NH3 [cytosol] + H2O2 [cytosol] + MGXL [cytosol]
Catalysed by: LOC101782360 [cytosol], primary methylamine oxidase activity (EC 1.4.3.21)
Where:
  MGXL = methylglyoxal

Step 2. Threonine to glycine formation
L-Thr => Gly + CH3CHO
Takes place in: cytosol
Catalysed by: Homologues of Threonine aldolase, L-allo-threonine aldolase activity (EC 4.1.2.49)
Where:
  L-Thr = L-threonine zwitterion
  Gly = glycine zwitterion
  CH3CHO = acetaldehyde
  Homologues of Threonine aldolase = any of LOC101783710, LOC101785445, LOC101785039

Members (4): LOC101782360, LOC101783710, LOC101785039, LOC101785445